Pathway: Pyrimidine metabolism - Intrasporangium calvum
KEGG pathway ica00240
Organism: Intrasporangium calvum (Prokaryotes > Bacteria > Actinomycetota > Intrasporangium)
The steps and any description are KEGG's general ones. This genome's genes are matched to them by orthology.
Only part of this genome's gene assignments is listed here.
Class: Metabolism > Nucleotide metabolism

[Pyrimidine ribonucleotide biosynthesis, UMP => UDP/UTP,CDP/CTP (module M00052, complete in this genome)]
1. UMP <=> UDP. ATP + UMP <=> ADP + UDP (R00158, EC 2.7.4.22). Catalysed by uridylate kinase: Intca_2267.
2. UDP <=> UTP. ATP + UDP <=> ADP + UTP (R00156, EC 2.7.4.6). Catalysed by nucleoside-diphosphate kinase: Intca_2209.
3. UTP => CTP. ATP + UTP + Ammonia <=> ADP + Orthophosphate + CTP (R00571, EC 6.3.4.2). Catalysed by CTP synthase: Intca_1574. Alternatively: ATP + UTP + L-Glutamine + H2O <=> ADP + Orthophosphate + CTP + L-Glutamate (R00573, EC 6.3.4.2). Catalysed by CTP synthase: Intca_1574.
4. CTP <=> CDP. ATP + CDP <=> ADP + CTP (R00570, EC 2.7.4.6). Catalysed by nucleoside-diphosphate kinase: Intca_2209.

[De novo pyrimidine biosynthesis, glutamine (+ PRPP) => UMP (module M00051, partly present)]
1. L-Glutamine => Carbamoyl phosphate. 2 ATP + L-Glutamine + HCO3- + H2O <=> 2 ADP + Orthophosphate + L-Glutamate + Carbamoyl phosphate (R00575, EC 6.3.5.5). Catalysed by carbamoyl-phosphate synthase large subunit: Intca_1604; carbamoyl-phosphate synthase small subunit: Intca_1603.
2. Carbamoyl phosphate => N-Carbamoyl-L-aspartate. Carbamoyl phosphate + L-Aspartate <=> Orthophosphate + N-Carbamoyl-L-aspartate (R01397, EC 2.1.3.2). Catalysed by aspartate carbamoyltransferase catalytic subunit: Intca_1601.
3. N-Carbamoyl-L-aspartate <=> (S)-Dihydroorotate. (S)-Dihydroorotate + H2O <=> N-Carbamoyl-L-aspartate (R01993, EC 3.5.2.3). Catalysed by dihydroorotase: Intca_1602.
4. (S)-Dihydroorotate <=> Orotate. (S)-Dihydroorotate + Fumarate <=> Orotate + Succinate (R01867, EC 1.3.98.1). Catalysed by dihydroorotate dehydrogenase (fumarate): Intca_3069. Alternatively: (S)-Dihydroorotate + Quinone <=> Orotate + Hydroquinone (R01868, EC 1.3.5.2). Catalysed by dihydroorotate dehydrogenase: Intca_0223. Alternatively: (S)-Dihydroorotate + NAD+ <=> Orotate + H+ + NADH (R01869, EC 1.3.1.14). Catalysed by dihydroorotate dehydrogenase (NAD+) catalytic subunit: Intca_1606.
5. Orotate + 5-Phospho-alpha-D-ribose 1-diphosphate <=> Orotidine 5'-phosphate. Orotidine 5'-phosphate + Diphosphate <=> Orotate + 5-Phospho-alpha-D-ribose 1-diphosphate (R01870, EC 2.4.2.10). Catalysed by orotate phosphoribosyltransferase: Intca_3274.
6. Orotidine 5'-phosphate => UMP. Orotidine 5'-phosphate <=> UMP + CO2 (R00965, EC 4.1.1.23). Catalysed by orotidine-5'-phosphate decarboxylase: Intca_1607.

[Pyrimidine deoxyribonucleotide biosynthesis, UDP => dTTP (module M00938, partly present)]
1. UDP => dUDP. dUDP + Thioredoxin disulfide + H2O <=> Thioredoxin + UDP (R02018, EC 1.17.4.1). Catalysed by ribonucleoside-diphosphate reductase alpha chain: Intca_1442.
2. dUDP <=> dUTP. ATP + dUDP <=> ADP + dUTP (R02331, EC 2.7.4.6). Catalysed by nucleoside-diphosphate kinase: Intca_2209.
3. dUTP => dUMP. dUTP + H2O <=> dUMP + Diphosphate (R02100, EC 3.6.1.23). Catalysed by dUTP diphosphatase: Intca_1935.
4. dUMP => dTMP. dUMP + 5,10-Methylenetetrahydrofolate <=> Dihydrofolate + dTMP (R02101, EC 2.1.1.45). Catalysed by thymidylate synthase: Intca_2185.
5. dTMP => dTDP. ATP + dTMP <=> ADP + dTDP (R02094, EC 2.7.4.9). Catalysed by dTMP kinase: Intca_0572.
6. dTDP <=> dTTP. ATP + dTDP <=> ADP + dTTP (R02093, EC 2.7.4.6). Catalysed by nucleoside-diphosphate kinase: Intca_2209.

[Deoxyribonucleotide biosynthesis, ADP/GDP/CDP/UDP => dATP/dGTP/dCTP/dUTP (module M00053, partly present)]
1. ADP => dADP. dADP + Thioredoxin disulfide + H2O <=> Thioredoxin + ADP (R02017, EC 1.17.4.1). Catalysed by ribonucleoside-diphosphate reductase alpha chain: Intca_1442.
2. dADP => dATP. ATP + dADP <=> ADP + dATP (R01137, EC 2.7.4.6). Catalysed by nucleoside-diphosphate kinase: Intca_2209.
3. New starting compound: GDP => dGDP. dGDP + Thioredoxin disulfide + H2O <=> GDP + Thioredoxin (R02019, EC 1.17.4.1). Catalysed by ribonucleoside-diphosphate reductase alpha chain: Intca_1442.
4. dGDP => dGTP. ATP + dGDP <=> ADP + dGTP (R01857, EC 2.7.4.6). Catalysed by nucleoside-diphosphate kinase: Intca_2209.
5. New starting compound: CDP => dCDP. dCDP + Thioredoxin disulfide + H2O <=> Thioredoxin + CDP (R02024, EC 1.17.4.1). Catalysed by ribonucleoside-diphosphate reductase alpha chain: Intca_1442.
6. dCDP <=> dCTP. ATP + dCDP <=> ADP + dCTP (R02326, EC 2.7.4.6). Catalysed by nucleoside-diphosphate kinase: Intca_2209.
7. New starting compound: UDP => dUDP. Reaction R02018 (Intca_1442), as in step 1 of module M00938.
8. dUDP <=> dUTP. Reaction R02331 (Intca_2209), as in step 2 of module M00938.

[Further reactions]
3-Ureidopropionate => beta-Alanine. 3-Ureidopropionate + H2O <=> beta-Alanine + CO2 + Ammonia (R00905, EC 3.5.1.6). Catalysed by beta-ureidopropionase / N-carbamoyl-L-amino-acid hydrolase: Intca_3336.
(R)-3-Ureidoisobutyrate => (R)-3-Amino-2-methylpropanoate. (R)-3-Ureidoisobutyrate + H2O <=> (R)-3-Amino-2-methylpropanoate + CO2 + Ammonia (R04666, EC 3.5.1.6). Catalysed by beta-ureidopropionase / N-carbamoyl-L-amino-acid hydrolase: Intca_3336.
Uracil => UMP. UMP + Diphosphate <=> Uracil + 5-Phospho-alpha-D-ribose 1-diphosphate (R00966, EC 2.4.2.9). Catalysed by uracil phosphoribosyltransferase: Intca_0397; pyrimidine operon attenuation protein / uracil phosphoribosyltransferase: Intca_1600.
UMP => Uridine. UMP + H2O <=> Uridine + Orthophosphate (R00963, EC 3.1.3.5). Catalysed by 5'-nucleotidase: Intca_3240.
Uridine => UMP. ATP + Uridine <=> ADP + UMP (R00964, EC 2.7.1.48). Catalysed by uridine kinase: Intca_1219.
Barbiturate <=> 3-Oxo-3-ureidopropanoate. Barbiturate + H2O <=> 3-Oxo-3-ureidopropanoate (R02139, EC 3.5.2.1). Catalysed by barbiturase: Intca_1068.
Uracil <=> Pseudouridine 5'-phosphate. Uracil + D-Ribose 5-phosphate <=> Pseudouridine 5'-phosphate + H2O (R01055, EC 4.2.1.70). Catalysed by pseudouridylate synthase: Intca_1165.
Uridine => UMP. UTP + Uridine <=> UDP + UMP (R00967). Catalysed by uridine kinase: Intca_1219.
Uridine => UMP. GTP + Uridine <=> GDP + UMP (R00968, EC 2.7.1.48). Catalysed by uridine kinase: Intca_1219.
Uridine => UMP. ITP + Uridine <=> IDP + UMP (R00970). Catalysed by uridine kinase: Intca_1219.
Uridine => UMP. dGTP + Uridine <=> dGDP + UMP (R01880). Catalysed by uridine kinase: Intca_1219.
Uridine => UMP. dTTP + Uridine <=> dTDP + UMP (R02097). Catalysed by uridine kinase: Intca_1219.
Uridine => UMP. dCTP + Uridine <=> dCDP + UMP (R02327). Catalysed by uridine kinase: Intca_1219.
Uridine => UMP. dUTP + Uridine <=> dUDP + UMP (R02332). Catalysed by uridine kinase: Intca_1219.
5-Methylbarbiturate <=> 3-Oxo-3-ureidoisobutyrate. 5-Methylbarbiturate + H2O <=> 3-Oxo-3-ureidoisobutyrate (R10777, EC 3.5.2.1). Catalysed by barbiturase: Intca_1068.
dUMP => dUDP. ATP + dUMP <=> ADP + dUDP (R02098, EC 2.7.4.9). Catalysed by dTMP kinase: Intca_0572.
dUMP => Deoxyuridine. dUMP + H2O <=> Deoxyuridine + Orthophosphate (R02102, EC 3.1.3.5). Catalysed by 5'-nucleotidase: Intca_3240.
Deoxyuridine => dUMP. ATP + Deoxyuridine <=> ADP + dUMP (R02099, EC 2.7.1.21). Catalysed by thymidine kinase: Intca_1942.
Deoxyuridine <=> Uracil. Deoxyuridine + Orthophosphate <=> Uracil + 2-Deoxy-D-ribose 1-phosphate (R02484, EC 2.4.2.4). Catalysed by thymidine phosphorylase: Intca_1216.
dTMP => Thymidine. dTMP + H2O <=> Thymidine + Orthophosphate (R01569, EC 3.1.3.5). Catalysed by 5'-nucleotidase: Intca_3240.
Thymidine => dTMP. ATP + Thymidine <=> ADP + dTMP (R01567, EC 2.7.1.21). Catalysed by thymidine kinase: Intca_1942.
Thymidine <=> Thymine + 2-Deoxy-D-ribose 1-phosphate. Thymidine + Orthophosphate <=> Thymine + 2-Deoxy-D-ribose 1-phosphate (R01570, EC 2.4.2.4). Catalysed by thymidine phosphorylase: Intca_1216.
Cytidine => CMP. ATP + Cytidine <=> ADP + CMP (R00513, EC 2.7.1.48). Catalysed by uridine kinase: Intca_1219.
CMP => Cytidine. CMP + H2O <=> Cytidine + Orthophosphate (R00511, EC 3.1.3.5). Catalysed by 5'-nucleotidase: Intca_3240.
Cytidine => CMP. UTP + Cytidine <=> UDP + CMP (R00516). Catalysed by uridine kinase: Intca_1219.
CMP <=> CDP. ATP + CMP <=> ADP + CDP (R00512, EC 2.7.4.25). Catalysed by CMP/dCMP kinase: Intca_1835.
dCMP => Deoxycytidine. dCMP + H2O <=> Deoxycytidine + Orthophosphate (R01664, EC 3.1.3.5). Catalysed by 5'-nucleotidase: Intca_3240.
dCMP <=> dCDP. ATP + dCMP <=> ADP + dCDP (R01665, EC 2.7.4.25). Catalysed by CMP/dCMP kinase: Intca_1835.
2'-Deoxy-5-hydroxymethylcytidine-5'-diphosphate => 2'-Deoxy-5-hydroxymethylcytidine-5'-triphosphate. 2'-Deoxy-5-hydroxymethylcytidine-5'-diphosphate + ATP <=> 2'-Deoxy-5-hydroxymethylcytidine-5'-triphosphate + ADP (R00139, EC 2.7.4.6). Catalysed by nucleoside-diphosphate kinase: Intca_2209.
Deoxycytidine => Deoxyuridine. Deoxycytidine + H2O <=> Deoxyuridine + Ammonia (R02485, EC 3.5.4.5). Catalysed by cytidine deaminase: Intca_1215.
dCTP => dUTP. dCTP + H2O <=> dUTP + Ammonia (R02325, EC 3.5.4.13). Catalysed by dCTP deaminase: Intca_0281.
Cytidine => CMP. GTP + Cytidine <=> GDP + CMP (R00517, EC 2.7.1.48). Catalysed by uridine kinase: Intca_1219.
Cytidine => CMP. dATP + Cytidine <=> dADP + CMP (R01548). Catalysed by uridine kinase: Intca_1219.
Cytidine => Uridine. Cytidine + H2O <=> Uridine + Ammonia (R01878, EC 3.5.4.5). Catalysed by cytidine deaminase: Intca_1215.
Cytidine => CMP. dGTP + Cytidine <=> dGDP + CMP (R02091). Catalysed by uridine kinase: Intca_1219.
Cytidine => CMP. dCTP + Cytidine <=> dCDP + CMP (R02371). Catalysed by uridine kinase: Intca_1219.
Cytidine => CMP. dUTP + Cytidine <=> dUDP + CMP (R02372). Catalysed by uridine kinase: Intca_1219.
2',3'-Cyclic UMP => 3'-UMP. 2',3'-Cyclic UMP + H2O <=> 3'-UMP (R03538, EC 3.1.4.16). Catalysed by 2',3'-cyclic-nucleotide 2'-phosphodiesterase / 3'-nucleotidase: Intca_1311.
3'-UMP => Uridine. 3'-UMP + H2O <=> Uridine + Orthophosphate (R01877, EC 3.1.3.6). Catalysed by 2',3'-cyclic-nucleotide 2'-phosphodiesterase / 3'-nucleotidase: Intca_1311.
2',3'-Cyclic CMP => 3'-CMP. 2',3'-Cyclic CMP + H2O <=> 3'-CMP (R03929, EC 3.1.4.16). Catalysed by 2',3'-cyclic-nucleotide 2'-phosphodiesterase / 3'-nucleotidase: Intca_1311.
3'-CMP => Cytidine. 3'-CMP + H2O <=> Cytidine + Orthophosphate (R02370, EC 3.1.3.6). Catalysed by 2',3'-cyclic-nucleotide 2'-phosphodiesterase / 3'-nucleotidase: Intca_1311.

[Modules complete in this genome]
Pyrimidine ribonucleotide biosynthesis, UMP => UDP/UTP,CDP/CTP (M00052)
